# Arginine and proline metabolism - Pseudomonadaceae bacterium T75
KEGG pathway pbau00330
Organism: Pseudomonadaceae bacterium T75 (Prokaryotes > Bacteria > other Gammaproteobacteria > unclassified Pseudomonadaceae)
Projected from a reference pathway through KEGG orthologs, so not all of it need apply to this organism.
Class: Metabolism > Amino acid metabolism

[Proline biosynthesis, glutamate => proline (module M00015, complete in this genome)]
(1) L-Glutamate => L-Glutamyl 5-phosphate. ATP + L-Glutamate <=> ADP + L-Glutamyl 5-phosphate (R00239, EC 2.7.2.11). Catalysed by glutamate 5-kinase: proB (OS670_15905).
(2) L-Glutamyl 5-phosphate => L-Glutamate 5-semialdehyde. L-Glutamate 5-semialdehyde + Orthophosphate + NADP+ <=> L-Glutamyl 5-phosphate + NADPH + H+ (R03313, EC 1.2.1.41). Catalysed by glutamate-5-semialdehyde dehydrogenase: OS670_14980.
(3) L-Glutamate 5-semialdehyde <=> (S)-1-Pyrroline-5-carboxylate. L-Glutamate 5-semialdehyde <=> (S)-1-Pyrroline-5-carboxylate + H2O (R03314). Non-enzymatic.
(4) (S)-1-Pyrroline-5-carboxylate <=> L-Proline. L-Proline + NADP+ <=> (S)-1-Pyrroline-5-carboxylate + NADPH + H+ (R01251, EC 1.5.1.2). Catalysed by pyrroline-5-carboxylate reductase: proC (OS670_11020).

[Proline degradation, proline => glutamate (module M00970, complete in this genome)]
(1) L-Proline => (S)-1-Pyrroline-5-carboxylate. L-Proline + Quinone <=> (S)-1-Pyrroline-5-carboxylate + Hydroquinone (R01253, EC 1.5.5.2). Catalysed by RHH-type transcriptional regulator, proline utilization regulon repressor / proline dehydrogenase / delta 1-pyrroline-5-carboxylate dehydrogenase: putA (OS670_11985).
(2) (S)-1-Pyrroline-5-carboxylate <=> L-Glutamate 5-semialdehyde. L-Glutamate 5-semialdehyde <=> (S)-1-Pyrroline-5-carboxylate + H2O (R03314). Non-enzymatic.
(3) L-Glutamate 5-semialdehyde => L-Glutamate. L-Glutamate 5-semialdehyde + NADP+ + H2O <=> L-Glutamate + NADPH + H+ (R13148, EC 1.2.1.88). Catalysed by RHH-type transcriptional regulator, proline utilization regulon repressor / proline dehydrogenase / delta 1-pyrroline-5-carboxylate dehydrogenase: putA.

[Polyamine biosynthesis, arginine => agmatine => putrescine => spermidine (module M00133, partly present)]
(1) L-Arginine => Agmatine. L-Arginine <=> Agmatine + CO2 (R00566, EC 4.1.1.19). Catalysed by arginine decarboxylase: OS670_03345; arginine decarboxylase: speA (OS670_15995).
(2) Agmatine => Putrescine. Reaction R01157. No gene is listed for this step.
(3) New starting compound: S-Adenosyl-L-methionine => S-Adenosylmethioninamine. Reaction R00178. No gene is listed for this step.
(4) S-Adenosylmethioninamine + Putrescine => Spermidine. S-Adenosylmethioninamine + Putrescine <=> 5'-Methylthioadenosine + Spermidine (R01920, EC 2.5.1.16). Catalysed by spermidine synthase: speE (OS670_03965).

[Further reactions]
* N2-Succinyl-L-ornithine => N-Succinyl-L-glutamate 5-semialdehyde. N2-Succinyl-L-ornithine + 2-Oxoglutarate <=> N-Succinyl-L-glutamate 5-semialdehyde + L-Glutamate (R04217, EC 2.6.1.81). Catalysed by succinylornithine aminotransferase: OS670_05645.
* gamma-L-Glutamylputrescine => gamma-Glutamyl-gamma-aminobutyraldehyde. gamma-L-Glutamylputrescine + H2O + Oxygen <=> gamma-Glutamyl-gamma-aminobutyraldehyde + Ammonia + Hydrogen peroxide (R07415, EC 1.4.3.-). Catalysed by gamma-glutamylputrescine oxidase: OS670_01410, OS670_10290.
* (S)-1-Pyrroline-5-carboxylate <=> L-Proline. L-Proline + NAD+ <=> (S)-1-Pyrroline-5-carboxylate + NADH + H+ (R01248, EC 1.5.1.2). Catalysed by pyrroline-5-carboxylate reductase: proC.
* L-Ornithine => Putrescine. L-Ornithine <=> Putrescine + CO2 (R00670, EC 4.1.1.17). Catalysed by ornithine decarboxylase: OS670_08930.
* 4-Guanidinobutanamide => 4-Guanidinobutanoate. 4-Guanidinobutanamide + H2O <=> 4-Guanidinobutanoate + Ammonia (R03180, EC 3.5.1.4). Catalysed by amidase: OS670_18875.
* 4-Guanidinobutanal => 4-Guanidinobutanoate. 4-Guanidinobutanal + NAD+ + H2O <=> 4-Guanidinobutanoate + NADH + H+ (R03177, EC 1.2.1.54). Catalysed by 4-guanidinobutyraldehyde dehydrogenase / NAD-dependent aldehyde dehydrogenase: OS670_13505.
* Agmatine => N-Carbamoylputrescine. Agmatine + H2O <=> N-Carbamoylputrescine + Ammonia (R01416, EC 3.5.3.12). Catalysed by agmatine deiminase: aguA (OS670_13550).
* N-Carbamoylputrescine => Putrescine. N-Carbamoylputrescine + H2O <=> Putrescine + CO2 + Ammonia (R01152, EC 3.5.1.53). Catalysed by N-carbamoylputrescine amidase: aguB (OS670_13555).
* 4-Aminobutyraldehyde => 4-Aminobutanoate. 4-Aminobutyraldehyde + NAD+ + H2O <=> 4-Aminobutanoate + NADH + H+ (R02549, EC 1.2.1.-). Catalysed by 4-guanidinobutyraldehyde dehydrogenase / NAD-dependent aldehyde dehydrogenase: OS670_13505.
* Putrescine => 4-Aminobutyraldehyde. Putrescine + Pyruvate <=> 4-Aminobutyraldehyde + L-Alanine (R08714, EC 2.6.1.113). Catalysed by putrescine---pyruvate transaminase: OS670_13575.
* Carboxyspermidine => Spermidine. Carboxyspermidine <=> Spermidine + CO2 (R09081, EC 4.1.1.96). Catalysed by carboxynorspermidine decarboxylase: OS670_17665.
* Creatinine => N-Methylhydantoin. Creatinine + H2O <=> N-Methylhydantoin + Ammonia (R02922, EC 3.5.4.21). Catalysed by cytosine/creatinine deaminase: OS670_05065.
* L-Glutamate 5-semialdehyde => L-Glutamate. L-Glutamate 5-semialdehyde + NAD+ + H2O <=> L-Glutamate + NADH + H+ (R00245, EC 1.2.1.88). Catalysed by RHH-type transcriptional regulator, proline utilization regulon repressor / proline dehydrogenase / delta 1-pyrroline-5-carboxylate dehydrogenase: putA.
* (S)-1-Pyrroline-5-carboxylate => L-Glutamate. (S)-1-Pyrroline-5-carboxylate + NAD+ + 2 H2O <=> L-Glutamate + NADH + H+ (R00707, EC 1.2.1.88). Catalysed by RHH-type transcriptional regulator, proline utilization regulon repressor / proline dehydrogenase / delta 1-pyrroline-5-carboxylate dehydrogenase: putA.
* L-1-Pyrroline-3-hydroxy-5-carboxylate => Hydroxyproline. Hydroxyproline + NAD+ <=> L-1-Pyrroline-3-hydroxy-5-carboxylate + NADH + H+ (R03291, EC 1.5.1.2). Catalysed by pyrroline-5-carboxylate reductase: proC.
* L-1-Pyrroline-3-hydroxy-5-carboxylate => Hydroxyproline. Hydroxyproline + NADP+ <=> L-1-Pyrroline-3-hydroxy-5-carboxylate + NADPH + H+ (R03293, EC 1.5.1.2). Catalysed by pyrroline-5-carboxylate reductase: proC.
* L-4-Hydroxyglutamate semialdehyde => L-erythro-4-Hydroxyglutamate. L-erythro-4-Hydroxyglutamate + NADH + H+ <=> L-4-Hydroxyglutamate semialdehyde + NAD+ + H2O (R05051, EC 1.2.1.88). Catalysed by RHH-type transcriptional regulator, proline utilization regulon repressor / proline dehydrogenase / delta 1-pyrroline-5-carboxylate dehydrogenase: putA.
* L-erythro-4-Hydroxyglutamate => (4R)-4-Hydroxy-2-oxoglutarate. L-erythro-4-Hydroxyglutamate + 2-Oxoglutarate <=> (4R)-4-Hydroxy-2-oxoglutarate + L-Glutamate (R05052, EC 2.6.1.1). Catalysed by aspartate aminotransferase: OS670_16180.
* L-1-Pyrroline-3-hydroxy-5-carboxylate => L-erythro-4-Hydroxyglutamate. L-1-Pyrroline-3-hydroxy-5-carboxylate + NAD+ + 2 H2O <=> L-erythro-4-Hydroxyglutamate + NADH + H+ (R04444, EC 1.2.1.88). Catalysed by RHH-type transcriptional regulator, proline utilization regulon repressor / proline dehydrogenase / delta 1-pyrroline-5-carboxylate dehydrogenase: putA.
* L-1-Pyrroline-3-hydroxy-5-carboxylate => L-erythro-4-Hydroxyglutamate. L-1-Pyrroline-3-hydroxy-5-carboxylate + NADP+ + 2 H2O <=> L-erythro-4-Hydroxyglutamate + NADPH + H+ (R04445, EC 1.2.1.88). Catalysed by RHH-type transcriptional regulator, proline utilization regulon repressor / proline dehydrogenase / delta 1-pyrroline-5-carboxylate dehydrogenase: putA.
* Peptide => L-Proline. Peptide + H2O <=> L-Proline + Peptide (R00135, EC 3.4.11.5). Catalysed by proline iminopeptidase: pip (OS670_14315).
* Carboxynorspermidine => Norspermidine. Carboxynorspermidine <=> Norspermidine + CO2 (R09082, EC 4.1.1.96). Catalysed by carboxynorspermidine decarboxylase: OS670_17665.

[Modules complete in this genome]
* Proline biosynthesis, glutamate => proline (M00015)
* Proline degradation, proline => glutamate (M00970)
